Fatty acid biosynthesis in Sphingobacterium gobiense

Class: Lipid metabolism. Proteins placed by automatic annotation (unreviewed entries).

Member: enoyl-[acyl-carrier-protein] reductase (NADH) (EC 1.3.1.9); trans-2-enoyl-CoA reductase (NAD(+)) (EC 1.3.1.44). Genes: fabV (C5749_06825, A0A2S9JUI8)
  a 2,3-saturated acyl-[ACP] + NAD(+) = a (2E)-enoyl-[ACP] + NADH + H(+) [RHEA:10240]
  a 2,3-saturated acyl-CoA + NAD(+) = a (2E)-enoyl-CoA + NADH + H(+) [RHEA:18177]
Member: beta-ketoacyl-[acyl-carrier-protein] synthase III (EC 2.3.1.180). Genes: fabH (C5749_15850, A0A2S9JI50), fabH (C5749_13650, A0A2S9JMV4), fabH (C5749_02615, A0A2S9JSA7)
  malonyl-[ACP] + acetyl-CoA + H(+) = 3-oxobutanoyl-[ACP] + CO2 + CoA [RHEA:12080]
Member: 3-oxoacyl-[acyl-carrier-protein] reductase (EC 1.1.1.100). Genes: fabG (C5749_00735, A0A2S9JRH5)
  a (3R)-hydroxyacyl-[ACP] + NADP(+) = a 3-oxoacyl-[ACP] + NADPH + H(+) [RHEA:17397]
Member: beta-ketoacyl-[acyl-carrier-protein] synthase I (EC 2.3.1.41); beta-ketoacyl-[acyl-carrier-protein] synthase II (EC 2.3.1.179). Genes: fabF (C5749_18000, A0A2S9JEH0)
  a fatty acyl-[ACP] + malonyl-[ACP] + H(+) = a 3-oxoacyl-[ACP] + holo-[ACP] + CO2 [RHEA:22836]
  (9Z)-hexadecenoyl-[ACP] + malonyl-[ACP] + H(+) = 3-oxo-(11Z)-octadecenoyl-[ACP] + holo-[ACP] + CO2 [RHEA:55040]
Other members. Genes: acpP (C5749_18005, A0A2S9JEI1), accB (C5749_15845, A0A2S9JIG1), acpP (C5749_10595, A0A2S9JLF5)
